Organism: Tarenaya hassleriana
Source: PlantRegMap
Method: promoter motif matches that lie in conserved elements or pass the FunTFBS conservation filter

Targets with a functional binding site (FunTFBS) (13):
LOC104807434, LOC104816513, LOC104815207, LOC104825031, LOC104804286, LOC104820186, LOC104825165, LOC104822677, LOC104821776, LOC104806950, LOC104809720, LOC104815451, LOC104803921

Targets with a motif in a conserved element (44):
LOC104798633, LOC104798862, LOC104799692, LOC104800121, LOC104801045, LOC104801187, LOC104801576, LOC104804367, LOC104805263, LOC104806492, LOC104807479, LOC104807494, LOC104809023, LOC104809772, LOC104810566, LOC104810584, LOC104810944, LOC104811637, LOC104812303, LOC104812486, LOC104812828, LOC104814236, LOC104814305, LOC104816046, LOC104816320,
LOC104816321, LOC104816880, LOC104817185, LOC104817233, LOC104817389, LOC104817520, LOC104819205, LOC104819347, LOC104819529, LOC104821327, LOC104821339, LOC104822062, LOC104822703, LOC104823458, LOC104826256, LOC104827296, TRNAA-AGC, TRNAK-CUU, TRNAL-AAG

Regulon: LOC104810566 targets
Product: transcription factor MYB3
